# Mtcl1
Organism: Rattus norvegicus (translated from human by orthology)
Identifier: A0A8I6AVZ7

Regulation collected from pathway and interaction resources:
A0A0G2JSI8 regulates transcription of Mtcl1 [HTRIdb; PMID 20610535]
Foxp3 regulates transcription of Mtcl1 [HTRIdb; PMID 20554955]